Isopentenyl diphosphate biosynthesis via DXP pathway in Cohaesibacter gelatinilyticus

Class: Isoprenoid biosynthesis. Proteins placed by automatic annotation (unreviewed entries).

Sub-pathway: isopentenyl diphosphate from 1-deoxy-D-xylulose 5-phosphate
Step 1 of 6: 1-deoxy-D-xylulose-5-phosphate reductoisomerase (EC 1.1.1.267). Genes: dxr (SAMN06265368_1306, A0A285NED9)
  2-C-methyl-D-erythritol 4-phosphate + NADP(+) = 1-deoxy-D-xylulose 5-phosphate + NADPH + H(+) [RHEA:13717]
Step 3 of 6: 4-(cytidine 5'-diphospho)-2-C-methyl-D-erythritol kinase (EC 2.7.1.148). Genes: ispE (SAMN06265368_0274, A0A285NAT7)
  4-CDP-2-C-methyl-D-erythritol + ATP = 4-CDP-2-C-methyl-D-erythritol 2-phosphate + ADP + H(+) [RHEA:18437]
Step 4 of 6: 2-C-methyl-D-erythritol 2,4-cyclodiphosphate synthase (EC 4.6.1.12); 2-C-methyl-D-erythritol 4-phosphate cytidylyltransferase (EC 2.7.7.60). Genes: ispDF (SAMN06265368_1237, A0A285NE03)
  4-CDP-2-C-methyl-D-erythritol 2-phosphate = 2-C-methyl-D-erythritol 2,4-cyclic diphosphate + CMP [RHEA:23864]
  2-C-methyl-D-erythritol 4-phosphate + CTP + H(+) = 4-CDP-2-C-methyl-D-erythritol + diphosphate [RHEA:13429]
Step 5 of 6: (E)-4-hydroxy-3-methylbut-2-enyl-diphosphate synthase (flavodoxin) (EC 1.17.7.3). Genes: ispG (SAMN06265368_3871, A0A285PLM6)
  (2E)-4-hydroxy-3-methylbut-2-enyl diphosphate + oxidized [flavodoxin] + H2O + 2 H(+) = 2-C-methyl-D-erythritol 2,4-cyclic diphosphate + reduced [flavodoxin] [RHEA:43604]
Step 6 of 6: 4-hydroxy-3-methylbut-2-enyl diphosphate reductase (EC 1.17.7.4). Genes: ispH (SAMN06265368_0137, A0A285NCX3)
  dimethylallyl diphosphate + 2 oxidized [2Fe-2S]-[ferredoxin] + H2O = (2E)-4-hydroxy-3-methylbut-2-enyl diphosphate + 2 reduced [2Fe-2S]-[ferredoxin] + 2 H(+) [RHEA:24825]
  isopentenyl diphosphate + 2 oxidized [2Fe-2S]-[ferredoxin] + H2O = (2E)-4-hydroxy-3-methylbut-2-enyl diphosphate + 2 reduced [2Fe-2S]-[ferredoxin] + 2 H(+) [RHEA:24488]
